A KEGG organism pathway
Organism: Kurthia sp. 11kri321 (Prokaryotes > Bacteria > Bacilli > Kurthia)
The steps and any description are KEGG's general ones. This genome's genes are matched to them by orthology.

Reactions
  4,4'-Diapophytoene => 4,4'-Diaponeurosporene. 4,4'-Diapophytoene + 3 FAD <=> 4,4'-Diaponeurosporene + 3 FADH2 (R07653, EC 1.3.8.2). Catalysed by 4,4'-diapophytoene desaturase: crtI (ASO14_1058).
  4,4'-Diaponeurosporene => 4,4'-Diapolycopene. 4,4'-Diaponeurosporene + FAD <=> 4,4'-Diapolycopene + FADH2 (R09746, EC 1.3.8.2). Catalysed by 4,4'-diapophytoene desaturase: crtI.

This pathway is Carotenoid biosynthesis - Kurthia sp. 11kri321.
KEGG pathway kur00906
Class: Metabolism > Metabolism of terpenoids and polyketides
